Organism: Populus trichocarpa
Source: MapMan bin assignment (PLAZA 5.0)

Genes assigned to this bin (2):
- LOC7454367 (dihydroflavonol 4-reductase)
- LOC7471942 (dihydroflavonol 4-reductase)

MapMan bin: Secondary metabolism > phenolics > flavonoid biosynthesis > anthocyanidins > dihydroflavonol 4-reductase
Identifier: 9.2.2.10.1
Parent bin: Secondary metabolism > phenolics > flavonoid biosynthesis > anthocyanidins
